Organism: Chanos chanos. Proteins placed by automatic annotation (unreviewed entries).

Sub-pathway: protoheme from protoporphyrin-IX
Step 1 of 1: protoporphyrin ferrochelatase (EC 4.98.1.1). Genes: fech (A0A6J2V1G7)
  heme b + 2 H(+) = protoporphyrin IX + Fe(2+) [RHEA:22584]

Pathway: protoheme biosynthesis (porphyrin-containing compound metabolism) in Chanos chanos.
